# Peptidoglycan biosynthesis - Staphylococcus pseudintermedius HKU10-03
KEGG pathway ssd00550
Organism: Staphylococcus pseudintermedius HKU10-03 (Prokaryotes > Bacteria > Bacilli > Staphylococcus)
Genes are placed on KEGG's reference pathway by orthology. The organism may not use every step.
Class: Metabolism > Glycan biosynthesis and metabolism

Reactions
- UDP-N-acetyl-alpha-D-glucosamine => UDP-N-acetyl-3-(1-carboxyvinyl)-D-glucosamine. Phosphoenolpyruvate + UDP-N-acetyl-alpha-D-glucosamine <=> UDP-N-acetyl-3-(1-carboxyvinyl)-D-glucosamine + Orthophosphate (R00660, EC 2.5.1.7). Catalysed by UDP-N-acetylglucosamine 1-carboxyvinyltransferase: SPSINT_1762, SPSINT_1787.
- UDP-N-acetyl-3-(1-carboxyvinyl)-D-glucosamine => UDP-N-acetylmuramate. UDP-N-acetylmuramate + NAD+ <=> UDP-N-acetyl-3-(1-carboxyvinyl)-D-glucosamine + NADH + H+ (R03191, EC 1.3.1.98). Catalysed by UDP-N-acetylmuramate dehydrogenase: SPSINT_0450.
- UDP-N-acetylmuramate => UDP-N-acetylmuramoyl-L-alanine. ATP + UDP-N-acetylmuramate + L-Alanine <=> ADP + Orthophosphate + UDP-N-acetylmuramoyl-L-alanine (R03193, EC 6.3.2.8). Catalysed by UDP-N-acetylmuramate--alanine ligase: SPSINT_1507.
- UDP-N-acetylmuramoyl-L-alanine => UDP-N-acetylmuramoyl-L-alanyl-D-glutamate. ATP + UDP-N-acetylmuramoyl-L-alanine + D-Glutamate <=> ADP + Orthophosphate + UDP-N-acetylmuramoyl-L-alanyl-D-glutamate (R02783, EC 6.3.2.9). Catalysed by UDP-N-acetylmuramoylalanine--D-glutamate ligase: SPSINT_0882.
- UDP-N-acetylmuramoyl-L-alanyl-D-glutamate => UDP-N-acetylmuramoyl-L-alanyl-gamma-D-glutamyl-L-lysine. ATP + UDP-N-acetylmuramoyl-L-alanyl-D-glutamate + L-Lysine <=> ADP + Orthophosphate + UDP-N-acetylmuramoyl-L-alanyl-gamma-D-glutamyl-L-lysine (R02786, EC 6.3.2.7). Catalysed by UDP-N-acetylmuramoyl-L-alanyl-D-glutamate-L-lysine ligase: SPSINT_0714.
- UDP-N-acetylmuramoyl-L-alanyl-gamma-D-glutamyl-L-lysine + D-Alanyl-D-alanine => UDPMurNAc(oyl-L-Ala-D-gamma-Glu-L-Lys-D-Ala-D-Ala). ATP + UDP-N-acetylmuramoyl-L-alanyl-gamma-D-glutamyl-L-lysine + D-Alanyl-D-alanine <=> ADP + Orthophosphate + UDPMurNAc(oyl-L-Ala-D-gamma-Glu-L-Lys-D-Ala-D-Ala) (R04573, EC 6.3.2.10). Catalysed by UDP-N-acetylmuramoyl-tripeptide--D-alanyl-D-alanine ligase: SPSINT_1742.
- UDPMurNAc(oyl-L-Ala-D-gamma-Glu-L-Lys-D-Ala-D-Ala) + di-trans,poly-cis-Undecaprenyl phosphate => MurAc(oyl-L-Ala-D-gamma-Glu-L-Lys-D-Ala-D-Ala)-diphospho-undecaprenol. UDPMurNAc(oyl-L-Ala-D-gamma-Glu-L-Lys-D-Ala-D-Ala) + di-trans,poly-cis-Undecaprenyl phosphate <=> UMP + MurAc(oyl-L-Ala-D-gamma-Glu-L-Lys-D-Ala-D-Ala)-diphospho-undecaprenol (R05629, EC 2.7.8.13). Catalysed by phospho-N-acetylmuramoyl-pentapeptide-transferase: SPSINT_0881.
- MurAc(oyl-L-Ala-D-gamma-Glu-L-Lys-D-Ala-D-Ala)-diphospho-undecaprenol => Undecaprenyl-diphospho-N-acetylmuramoyl-(N-acetylglucosamine)-L-alanyl-gamma-D-glutamyl-L-lysyl-D-alanyl-D-alanine. MurAc(oyl-L-Ala-D-gamma-Glu-L-Lys-D-Ala-D-Ala)-diphospho-undecaprenol + UDP-N-acetyl-alpha-D-glucosamine <=> Undecaprenyl-diphospho-N-acetylmuramoyl-(N-acetylglucosamine)-L-alanyl-gamma-D-glutamyl-L-lysyl-D-alanyl-D-alanine + UDP (R05662, EC 2.4.1.227). Catalysed by UDP-N-acetylglucosamine--N-acetylmuramyl-(pentapeptide) pyrophosphoryl-undecaprenol N-acetylglucosamine transferase: SPSINT_1130.
- Undecaprenyl-diphospho-N-acetylmuramoyl-(N-acetylglucosamine)-L-alanyl-gamma-D-glutamyl-L-lysyl-D-alanyl-D-alanine => Undecaprenyl-diphospho-N-acetylmuramoyl-(N-acetylglucosamine)-L-alanyl-D-isoglutaminyl-L-lysyl-D-alanyl-D-alanine. ATP + Undecaprenyl-diphospho-N-acetylmuramoyl-(N-acetylglucosamine)-L-alanyl-gamma-D-glutamyl-L-lysyl-D-alanyl-D-alanine + Ammonia <=> ADP + Orthophosphate + Undecaprenyl-diphospho-N-acetylmuramoyl-(N-acetylglucosamine)-L-alanyl-D-isoglutaminyl-L-lysyl-D-alanyl-D-alanine (R05030, EC 6.3.5.13). Catalysed by lipid II isoglutaminyl synthase (glutamine-hydrolysing): SPSINT_1642; lipid II isoglutaminyl synthase (glutamine-hydrolysing): SPSINT_1643.
- Undecaprenyl-diphospho-N-acetylmuramoyl-(N-acetylglucosamine)-L-alanyl-D-isoglutaminyl-L-lysyl-D-alanyl-D-alanine => Undecaprenyl-diphospho-N-acetylmuramoyl-(N-acetylglucosamine)-L-alanyl-D-isoglutaminyl-L-lysyl-(glycyl)-D-alanyl-D-alanine. Glycyl-tRNA(Gly) + Undecaprenyl-diphospho-N-acetylmuramoyl-(N-acetylglucosamine)-L-alanyl-D-isoglutaminyl-L-lysyl-D-alanyl-D-alanine <=> tRNA(Gly) + Undecaprenyl-diphospho-N-acetylmuramoyl-(N-acetylglucosamine)-L-alanyl-D-isoglutaminyl-L-lysyl-(glycyl)-D-alanyl-D-alanine (R08776, EC 2.3.2.16). Catalysed by peptidoglycan pentaglycine glycine transferase (the first glycine): SPSINT_1923.
- Undecaprenyl-diphospho-N-acetylmuramoyl-(N-acetylglucosamine)-L-alanyl-D-isoglutaminyl-L-lysyl-(glycyl)-D-alanyl-D-alanine => Undecaprenyl-diphospho-N-acetylmuramoyl-(N-acetylglucosamine)-L-alanyl-D-isoglutaminyl-L-lysyl-(glycyl)3-D-alanyl-D-alanine. 2 Glycyl-tRNA(Gly) + Undecaprenyl-diphospho-N-acetylmuramoyl-(N-acetylglucosamine)-L-alanyl-D-isoglutaminyl-L-lysyl-(glycyl)-D-alanyl-D-alanine <=> 2 tRNA(Gly) + Undecaprenyl-diphospho-N-acetylmuramoyl-(N-acetylglucosamine)-L-alanyl-D-isoglutaminyl-L-lysyl-(glycyl)3-D-alanyl-D-alanine (R08777, EC 2.3.2.17). Catalysed by peptidoglycan pentaglycine glycine transferase (the second and third glycine): SPSINT_1097.
- Undecaprenyl-diphospho-N-acetylmuramoyl-(N-acetylglucosamine)-L-alanyl-D-isoglutaminyl-L-lysyl-(glycyl)3-D-alanyl-D-alanine => Undecaprenyl-diphospho-N-acetylmuramoyl-(N-acetylglucosamine)-L-alanyl-D-isoglutaminyl-L-lysyl-(glycyl)5-D-alanyl-D-alanine. 2 Glycyl-tRNA(Gly) + Undecaprenyl-diphospho-N-acetylmuramoyl-(N-acetylglucosamine)-L-alanyl-D-isoglutaminyl-L-lysyl-(glycyl)3-D-alanyl-D-alanine <=> 2 tRNA(Gly) + Undecaprenyl-diphospho-N-acetylmuramoyl-(N-acetylglucosamine)-L-alanyl-D-isoglutaminyl-L-lysyl-(glycyl)5-D-alanyl-D-alanine (R08778, EC 2.3.2.18). Catalysed by peptidoglycan pentaglycine glycine transferase (the fourth and fifth glycine): SPSINT_1098.
- UDP-N-acetylmuramoyl-L-alanyl-gamma-D-glutamyl-meso-2,6-diaminopimelate + D-Alanyl-D-alanine => UDP-N-acetylmuramoyl-L-alanyl-D-glutamyl-6-carboxy-L-lysyl-D-alanyl-D-alanine. ATP + UDP-N-acetylmuramoyl-L-alanyl-gamma-D-glutamyl-meso-2,6-diaminopimelate + D-Alanyl-D-alanine <=> ADP + Orthophosphate + UDP-N-acetylmuramoyl-L-alanyl-D-glutamyl-6-carboxy-L-lysyl-D-alanyl-D-alanine (R04617, EC 6.3.2.10). Catalysed by UDP-N-acetylmuramoyl-tripeptide--D-alanyl-D-alanine ligase: SPSINT_1742.
- UDP-N-acetylmuramoyl-L-alanyl-D-glutamyl-6-carboxy-L-lysyl-D-alanyl-D-alanine + di-trans,poly-cis-Undecaprenyl phosphate => Undecaprenyl-diphospho-N-acetylmuramoyl-L-alanyl-D-glutamyl-meso-2,6-diaminopimeloyl-D-alanyl-D-alanine. UDP-N-acetylmuramoyl-L-alanyl-D-glutamyl-6-carboxy-L-lysyl-D-alanyl-D-alanine + di-trans,poly-cis-Undecaprenyl phosphate <=> UMP + Undecaprenyl-diphospho-N-acetylmuramoyl-L-alanyl-D-glutamyl-meso-2,6-diaminopimeloyl-D-alanyl-D-alanine (R05630, EC 2.7.8.13). Catalysed by phospho-N-acetylmuramoyl-pentapeptide-transferase: SPSINT_0881.
- Undecaprenyl-diphospho-N-acetylmuramoyl-L-alanyl-D-glutamyl-meso-2,6-diaminopimeloyl-D-alanyl-D-alanine => Undecaprenyl-diphospho-N-acetylmuramoyl-(N-acetylglucosamine)-L-alanyl-D-glutamyl-meso-2,6-diaminopimeloyl-D-alanyl-D-alanine. Undecaprenyl-diphospho-N-acetylmuramoyl-L-alanyl-D-glutamyl-meso-2,6-diaminopimeloyl-D-alanyl-D-alanine + UDP-N-acetyl-alpha-D-glucosamine <=> Undecaprenyl-diphospho-N-acetylmuramoyl-(N-acetylglucosamine)-L-alanyl-D-glutamyl-meso-2,6-diaminopimeloyl-D-alanyl-D-alanine + UDP (R05032, EC 2.4.1.227). Catalysed by UDP-N-acetylglucosamine--N-acetylmuramyl-(pentapeptide) pyrophosphoryl-undecaprenol N-acetylglucosamine transferase: SPSINT_1130.
- UDP-N-acetyl-3-(1-carboxyvinyl)-D-glucosamine => UDP-N-acetylmuramate. UDP-N-acetylmuramate + NADP+ <=> UDP-N-acetyl-3-(1-carboxyvinyl)-D-glucosamine + NADPH + H+ (R03192, EC 1.3.1.98). Catalysed by UDP-N-acetylmuramate dehydrogenase: SPSINT_0450.
- D-Alanine <=> D-Alanyl-D-alanine. ATP + 2 D-Alanine <=> ADP + Orthophosphate + D-Alanyl-D-alanine (R01150, EC 6.3.2.4). Catalysed by D-alanine-D-alanine ligase: SPSINT_1743.
- di-trans,poly-cis-Undecaprenol => di-trans,poly-cis-Undecaprenyl phosphate. ATP + di-trans,poly-cis-Undecaprenol <=> ADP + di-trans,poly-cis-Undecaprenyl phosphate (R05626, EC 2.7.1.66). Catalysed by undecaprenol kinase: SPSINT_1337.
- trans,trans-Farnesyl diphosphate => di-trans,poly-cis-Undecaprenyl diphosphate. trans,trans-Farnesyl diphosphate + 8 Isopentenyl diphosphate <=> di-trans,poly-cis-Undecaprenyl diphosphate + 8 Diphosphate (R06447, EC 2.5.1.31). Catalysed by undecaprenyl diphosphate synthase: SPSINT_0986.
- di-trans,poly-cis-Undecaprenyl diphosphate => di-trans,poly-cis-Undecaprenyl phosphate. di-trans,poly-cis-Undecaprenyl diphosphate + H2O <=> di-trans,poly-cis-Undecaprenyl phosphate + Orthophosphate (R05627, EC 3.6.1.27). Catalysed by undecaprenyl-diphosphatase: SPSINT_0393.

Other genes on the map
- SPSINT_1153: Multimodular transpeptidase-transglycosylase / Penicillin-binding protein 1A/1B (PBP1) [K05366; EC 2.4.99.28, 3.4.16.4]
- SPSINT_0822: Cell division protein FtsW [K03588; EC 2.4.99.28]
- SPSINT_1744: Cell division protein FtsW [K05837; EC 2.4.99.28]
- SPSINT_0352: D-alanyl-D-alanine carboxypeptidase / Penicillin binding protein PBP4 [K07258; EC 3.4.16.4]
- SPSINT_1498: Multimodular transpeptidase-transglycosylase [K12551; EC 2.4.99.28]
- SPSINT_1624: Monofunctional biosynthetic peptidoglycan transglycosylase [K04478; EC 2.4.99.28]
- SPSINT_0879: Cell division protein FtsI, peptidoglycan synthetase [K12552; EC 3.4.-.-]
- SPSINT_1316: Cell division protein FtsI [K12553; EC 3.4.-.-]
